AGORA2 Helicobacter bilis WiWa: Inositol phosphate metabolism
Organism: Helicobacter bilis WiWa
4 reactions and 7 genes.
Reactions are grouped by the subsystem they have in other AGORA2 strains.

- H2O + 1-phosphatidyl-1D-myo-inositol 3,4-bisphosphate(5-) → 1-phosphatidyl-1D-myo-inositol 3-phosphate(3-) + phosphate in the cytoplasm. 1-Phosphatidyl-1D-Myo-Inositol-3, 4-Bisphosphate 4-Phosphohydrolase (EC 3.1.3.66), encoded by C826_RS01325.
- ATP + 1D-myo-inositol 1,4,5-trisphosphate(6-) → ADP + H+ + 1D-myo-inositol 1,3,4,5-tetrakisphosphate(8-) in the cytoplasm. Inositol-1, 4, 5-Trisphosphate 3-Kinase, encoded by C826_RS01155 or M1L96_RS00685 [WP_004084205.1].
- H2O + 1D-myo-Inositol 3,4-bisphosphate → 1D-myo-inositol 3-phosphate(2-) + phosphate in the cytoplasm. Inositol-3, 4-Bisphosphate 4-Phosphatase (EC 3.1.3.66), encoded by C826_RS01325.
- H2O + myo-inositol hexakisphosphate(12-) ⇌ myo-inositol 1,3,4,5,6-pentakisphosphate(10-) + phosphate in the cytoplasm. myo-Inositol-hexakisphosphate 6-phosphohydrolase, encoded by C826_RS03035 or C826_RS10560 or C826_RS08695 or C826_RS08000.